Organism: Pedobacter terrae. Proteins placed by automatic annotation (unreviewed entries).

Member: D-alanine--D-alanine ligase (EC 6.3.2.4). Genes: ddl (SAMN05421827_101557, A0A1G7NY44)
  2 D-alanine + ATP = D-alanyl-D-alanine + ADP + phosphate + H(+) [RHEA:11224]
Member: UDP-N-acetylmuramate dehydrogenase (EC 1.3.1.98). Genes: murB (SAMN05421827_1178, A0A1G7ZT43)
  UDP-N-acetyl-alpha-D-muramate + NADP(+) = UDP-N-acetyl-3-O-(1-carboxyvinyl)-alpha-D-glucosamine + NADPH + H(+) [RHEA:12248]
Member: glutamate racemase (EC 5.1.1.3). Genes: murI (SAMN05421827_113114, A0A1G7YG22)
  L-glutamate = D-glutamate [RHEA:12813]
Member: UDP-N-acetylmuramoyl-L-alanine--D-glutamate ligase (EC 6.3.2.9). Genes: murD (SAMN05421827_106126, A0A1G7U0N8)
  UDP-N-acetyl-alpha-D-muramoyl-L-alanine + D-glutamate + ATP = UDP-N-acetyl-alpha-D-muramoyl-L-alanyl-D-glutamate + ADP + phosphate + H(+) [RHEA:16429]
Member: UDP-N-acetylglucosamine 1-carboxyvinyltransferase (EC 2.5.1.7). Genes: murA (SAMN05421827_107222, A0A1G7V204)
  phosphoenolpyruvate + UDP-N-acetyl-alpha-D-glucosamine = UDP-N-acetyl-3-O-(1-carboxyvinyl)-alpha-D-glucosamine + phosphate [RHEA:18681]
Member: UDP-N-acetylmuramate--L-alanine ligase (EC 6.3.2.8). Genes: murC (SAMN05421827_106123, A0A1G7U0H3)
  UDP-N-acetyl-alpha-D-muramate + L-alanine + ATP = UDP-N-acetyl-alpha-D-muramoyl-L-alanine + ADP + phosphate + H(+) [RHEA:23372]
Member: UDP-N-acetylmuramoyl-L-alanyl-D-glutamate--2,6-diaminopimelate ligase (EC 6.3.2.13). Genes: murE (SAMN05421827_106128, A0A1G7U152)
  UDP-N-acetyl-alpha-D-muramoyl-L-alanyl-D-glutamate + meso-2,6-diaminopimelate + ATP = UDP-N-acetyl-alpha-D-muramoyl-L-alanyl-gamma-D-glutamyl-meso-2,6-diaminopimelate + ADP + phosphate + H(+) [RHEA:23676]
Member: peptidoglycan glycosyltransferase (EC 2.4.99.28). Genes: mtgA (SAMN05421827_10626, A0A1G7TTD9)
  [GlcNAc-(1->4)-Mur2Ac(oyl-L-Ala-gamma-D-Glu-L-Lys-D-Ala-D-Ala)](n)-di-trans,octa-cis-undecaprenyl diphosphate + beta-D-GlcNAc-(1->4)-Mur2Ac(oyl-L-Ala-gamma-D-Glu-L-Lys-D-Ala-D-Ala)-di-trans,octa-cis-undecaprenyl diphosphate = [GlcNAc-(1->4)-Mur2Ac(oyl-L-Ala-gamma-D-Glu-L-Lys-D-Ala-D-Ala)](n+1)-di-trans,octa-cis-undecaprenyl diphosphate + di-trans,octa-cis-undecaprenyl diphosphate + H(+) [RHEA:23708]
Member: UDP-N-acetylmuramoyl-tripeptide--D-alanyl-D-alanine ligase (EC 6.3.2.10). Genes: murF (SAMN05421827_10384, A0A1G7R5E6)
  D-alanyl-D-alanine + UDP-N-acetyl-alpha-D-muramoyl-L-alanyl-gamma-D-glutamyl-meso-2,6-diaminopimelate + ATP = UDP-N-acetyl-alpha-D-muramoyl-L-alanyl-gamma-D-glutamyl-meso-2,6-diaminopimeloyl-D-alanyl-D-alanine + ADP + phosphate + H(+) [RHEA:28374]
Member: phospho-N-acetylmuramoyl-pentapeptide-transferase (EC 2.7.8.13). Genes: mraY (SAMN05421827_106127, A0A1G7U2G6)
  UDP-N-acetyl-alpha-D-muramoyl-L-alanyl-gamma-D-glutamyl-meso-2,6-diaminopimeloyl-D-alanyl-D-alanine + di-trans,octa-cis-undecaprenyl phosphate = di-trans,octa-cis-undecaprenyl diphospho-N-acetyl-alpha-D-muramoyl-L-alanyl-D-glutamyl-meso-2,6-diaminopimeloyl-D-alanyl-D-alanine + UMP [RHEA:28386]
Member: undecaprenyldiphospho-muramoylpentapeptide beta-N-acetylglucosaminyltransferase (EC 2.4.1.227). Genes: murG (SAMN05421827_106124, A0A1G7U0Q1)
  di-trans,octa-cis-undecaprenyl diphospho-N-acetyl-alpha-D-muramoyl-L-alanyl-D-glutamyl-meso-2,6-diaminopimeloyl-D-alanyl-D-alanine + UDP-N-acetyl-alpha-D-glucosamine = di-trans,octa-cis-undecaprenyl diphospho-[N-acetyl-alpha-D-glucosaminyl-(1->4)]-N-acetyl-alpha-D-muramoyl-L-alanyl-D-glutamyl-meso-2,6-diaminopimeloyl-D-alanyl-D-alanine + UDP + H(+) [RHEA:31227]
Other members. Genes: SAMN05421827_101123 (A0A1G7MYB3), SAMN05421827_10769 (A0A1G7UQM9), SAMN05421827_108206 (A0A1G7VQV6), SAMN05421827_11316 (A0A1G7Y7F2), SAMN05421827_11886 (A0A1G8ACJ5)

Pathway: peptidoglycan biosynthesis (cell wall biogenesis) in Pedobacter terrae.
